mRNA surveillance pathway - Alligator sinensis (Chinese alligator)
KEGG pathway asn03015
Organism: Alligator sinensis (Chinese alligator) (Eukaryotes > Animals > Reptiles > Crocodylia)
The steps and any description are KEGG's general ones. This genome's genes are matched to them by orthology.
Class: Genetic Information Processing > Translation

The mRNA surveillance pathway is a quality control mechanism that detects and degrades abnormal mRNAs. These pathways include nonsense-mediated mRNA decay (NMD), nonstop mRNA decay (NSD), and no-go decay (NGD). NMD is a mechanism that eliminates mRNAs containing premature translation-termination codons (PTCs). In vertebrates, PTCs trigger efficient NMD when located upstream of an exon junction complex (EJC). Upf3, together with Upf1 and Upf2, may signal the presence of the PTC to the 5'end of the transcript, resulting in decapping and rapid exonucleolytic digestion of the mRNA. In the NSD pathway, which targets mRNAs lacking termination codons, the ribosome is believed to translate through the 3' untranslated region and stall at the end of the poly(A) tail. NSD involves an eRF3-like protein, Ski7p, which is hypothesized to bind the empty A site of the ribosome and recruit the exosome to degrade the mRNA from the 3' end. NGD targets mRNAs with stalls in translation elongation for endonucleolytic cleavage in a process involving the Dom34 and Hbs1 proteins.

## Interactions and regulation (reference wiring, genes placed by orthology)
  NCBP1 binds 102388601 [NCBP2] and UPF1.
  NUDT21 binds CPSF7/CPSF6.
  CLP1 binds PCF11.
  The complex of FIP1L1/102387873 [FIP1L1] + CPSF3 + CPSF2 + CPSF1 + CPSF4/CPSF4L binds the complex of WDR33 + WDR82 + PPP1CA/PPP1CC/PPP1CB + SSU72.
  NXF1 binds NXT2.
  SYMPK binds the complex of CSTF1 + CSTF2 + CSTF3.
  MSI2/DAZAP1/MSI1 binds PABPC1L/PABPC1/PABPC4.
  ETF1 binds the complex of UPF1 + UPF2 + UPF3B/UPF3A.
  The complex of UPF1 + UPF2 + UPF3B/UPF3A binds GSPT1.
  GSPT1 binds PABPC1L/PABPC1/PABPC4.
  SMG1 binds PPP2CB group (PPP2CB, PPP2CA, PPP2R1A, PPP2R2B, PPP2R2C, PPP2R2A, PPP2R3A, PPP2R3C, PPP2R3B, PPP2R5E, PPP2R5C, PPP2R5B, PPP2R5D, PPP2R5A, 102380229 [PPP2R2]) and SMG7.
  SMG1 activates UPF1 by phosphorylation and binding.
  SMG7 binds SMG5 and UPF1.
  SMG5 binds UPF1.
  PPP2CB group binds SMG5 and SMG6.
  SMG6 binds UPF1.
  HBS1L binds PELO.

## Genes
  RNMT (102387848): mRNA cap guanine-N7 methyltransferase [K00565; EC 2.1.1.56]
  ETF1 (102370591): eukaryotic peptide chain release factor subunit 1 [K03265]
  GSPT1 (102377650): eukaryotic peptide chain release factor GTP-binding subunit ERF3A [K03267]
  PPP2R1A (102376404): serine/threonine-protein phosphatase 2A 65 kDa regulatory subunit A alpha isoform [K03456]
  PPP2R2B (102374906): serine/threonine-protein phosphatase 2A 55 kDa regulatory subunit B beta isoform [K04354]
  102380229: serine/threonine-protein phosphatase 2A 55 kDa regulatory subunit B delta isoform isoform X2 [K04354]
  PPP2R2C (102380791): protein phosphatase 2, regulatory subunit B, gamma isoform X1 [K04354]
  PPP2R2A (102385445): serine/threonine-protein phosphatase 2A 55 kDa regulatory subunit B alpha isoform [K04354]
  PPP2CB (102386870): serine/threonine-protein phosphatase 2A catalytic subunit beta isoform [K04382; EC 3.1.3.16]
  PPP2CA (102387234): serine/threonine-protein phosphatase 2A catalytic subunit alpha isoform [K04382; EC 3.1.3.16]
  SYMPK (102376053): LOW QUALITY PROTEIN: symplekin [K06100]
  PPP1CA (102373171): serine/threonine-protein phosphatase PP1-alpha catalytic subunit [K06269; EC 3.1.3.16]
  PPP1CC (102375415): serine/threonine-protein phosphatase PP1-gamma catalytic subunit [K06269; EC 3.1.3.16]
  PPP1CB (102383008): serine/threonine-protein phosphatase PP1-beta catalytic subunit isoform X1 [K06269; EC 3.1.3.16]
  PELO (102378345): protein pelota homolog [K06965]
  SMG1 (102382911): serine/threonine-protein kinase SMG1 isoform X1 [K08873; EC 2.7.11.1]
  SMG6 (102380384): telomerase-binding protein EST1A isoform X1 [K11124; EC 3.1.-.-]
  SMG5 (102378429): protein SMG5 isoform X1 [K11125]
  PPP2R3A (102379233): serine/threonine-protein phosphatase 2A regulatory subunit B'' subunit alpha isoform X1 [K11583]
  PPP2R3C (102381768): serine/threonine-protein phosphatase 2A regulatory subunit B'' subunit gamma isoform X1 [K11583]
  PPP2R3B (102381780): serine/threonine-protein phosphatase 2A regulatory subunit B'' subunit beta isoform X1 [K11583]
  PPP2R5E (102372040): serine/threonine-protein phosphatase 2A 56 kDa regulatory subunit epsilon isoform isoform X4 [K11584]
  PPP2R5C (102378114): serine/threonine-protein phosphatase 2A 56 kDa regulatory subunit gamma isoform isoform X2 [K11584]
  PPP2R5B (102379302): serine/threonine-protein phosphatase 2A 56 kDa regulatory subunit beta isoform [K11584]
  PPP2R5D (102381325): serine/threonine-protein phosphatase 2A 56 kDa regulatory subunit delta isoform isoform X1 [K11584]
  PPP2R5A (102387457): serine/threonine-protein phosphatase 2A 56 kDa regulatory subunit alpha isoform [K11584]
  DDX39B (102378570): spliceosome RNA helicase DDX39B [K12812; EC 5.6.2.7]
  ACIN1 (102381515): LOW QUALITY PROTEIN: apoptotic chromatin condensation inducer in the nucleus [K12875]
  RBM8A (102384545): RNA-binding protein 8A [K12876]
  MAGOH (102370798): protein mago nashi homolog [K12877]
  ALYREF (102383182): THO complex subunit 4 [K12881]
  NCBP1 (102374216): LOW QUALITY PROTEIN: nuclear cap-binding protein subunit 1 [K12882]
  102388601: nuclear cap-binding protein subunit 2 [K12883]
  EIF4A3 (102385527): eukaryotic initiation factor 4A-III [K13025; EC 5.6.2.7]
  FUS (102385490): RNA-binding protein FUS [K13098]
  PNN (102378096): LOW QUALITY PROTEIN: pinin [K13114]
  PABPC1L (102373528): polyadenylate-binding protein 1-like isoform X1 [K13126]
  PABPC1 (102380833): polyadenylate-binding protein 1 isoform X2 [K13126]
  PABPC4 (102386577): polyadenylate-binding protein 4 isoform X1 [K13126]
  SRRM1 (102379339): serine/arginine repetitive matrix protein 1 isoform X1 [K13171]
  RNGTT (102376947): mRNA-capping enzyme isoform X2 [K13917; EC 2.7.7.50, 3.6.1.74]
  NXF1 (102374093): nuclear RNA export factor 1 [K14284]
  NXT2 (102379715): NTF2-related export protein 2 isoform X2 [K14285]
  PYM1 (102375572): partner of Y14 and mago [K14294]
  CASC3 (102379835): protein CASC3 [K14323]
  SAP18 (102388823): histone deacetylase complex subunit SAP18 [K14324]
  RNPS1 (102372769): RNA-binding protein with serine-rich domain 1 [K14325]
  UPF1 (102384608): LOW QUALITY PROTEIN: regulator of nonsense transcripts 1 [K14326; EC 5.6.2.5, 5.6.2.3]
  UPF2 (102373885): regulator of nonsense transcripts 2 isoform X1 [K14327]
  UPF3B (102376629): regulator of nonsense transcripts 3B isoform X1 [K14328]
  UPF3A (102377674): regulator of nonsense transcripts 3A isoform X1 [K14328]
  PAPOLG (102373529): poly(A) polymerase gamma isoform X1 [K14376; EC 2.7.7.19]
  PAPOLA (102381889): poly(A) polymerase alpha [K14376; EC 2.7.7.19]
  PABPN1L (102376381): embryonic polyadenylate-binding protein 2 [K14396]
  102382268: polyadenylate-binding protein 2 [K14396]
  NUDT21 (102375525): cleavage and polyadenylation specificity factor subunit 5 [K14397]
  CPSF7 (102379529): cleavage and polyadenylation specificity factor subunit 7 [K14398]
  CPSF6 (102385283): cleavage and polyadenylation specificity factor subunit 6 isoform X1 [K14398]
  CLP1 (102384463): polyribonucleotide 5'-hydroxyl-kinase Clp1 [K14399; EC 2.7.1.78]
  PCF11 (102384070): pre-mRNA cleavage complex 2 protein Pcf11 isoform X1 [K14400]
  CPSF1 (102374538): cleavage and polyadenylation specificity factor subunit 1 isoform X3 [K14401]
  CPSF2 (102375396): cleavage and polyadenylation specificity factor subunit 2 isoform X1 [K14402]
  CPSF3 (102371539): cleavage and polyadenylation specificity factor subunit 3 isoform X1 [K14403; EC 3.1.27.-]
  CPSF4 (102384592): cleavage and polyadenylation specificity factor subunit 4 isoform X1 [K14404]
  CPSF4L (102385045): putative cleavage and polyadenylation specificity factor subunit 4-like protein [K14404]
  FIP1L1 (102384013): pre-mRNA 3'-end-processing factor FIP1 [K14405]
  102387873: pre-mRNA 3'-end-processing factor FIP1-like [K14405]
  CSTF1 (102379407): cleavage stimulation factor subunit 1 [K14406]
  CSTF2 (102377980): cleavage stimulation factor subunit 2 isoform X1 [K14407]
  CSTF3 (102382429): cleavage stimulation factor subunit 3 [K14408]
  SMG7 (102385679): LOW QUALITY PROTEIN: protein SMG7 [K14409]
  MSI2 (102372357): RNA-binding protein Musashi homolog 2 isoform X5 [K14411]
  DAZAP1 (102385408): DAZ-associated protein 1 isoform X3 [K14411]
  MSI1 (102388333): RNA-binding protein Musashi homolog 1 [K14411]
  HBS1L (102369845): HBS1-like protein [K14416]
  WDR82 (102380338): WD repeat-containing protein 82 isoform X2 [K14962]
  WDR33 (102373362): pre-mRNA 3' end processing protein WDR33 isoform X1 [K15542]
  SSU72 (102369802): RNA polymerase II subunit A C-terminal domain phosphatase SSU72 [K15544; EC 3.1.3.16]
  102372492: LOW QUALITY PROTEIN: ATP-dependent RNA helicase DDX19B [K18655; EC 5.6.2.7]
  102378218: nucleoporin GLE1 isoform X9 [K18723]
  TARDBP (102371002): TAR DNA-binding protein 43 [K23600]
